One subsystem of AGORA2 Bacteroides xylanisolvens ERR2221139, a genome-scale metabolic model of Bacteroides xylanisolvens ERR2221139, version 2.01: 12 reactions and 11 genes.

- D-ribulose 5-phosphate(2-) => 3,4-dihydroxy-2-butanone 4-phosphate + Formate + H+ in the cytosol. 3,4-Dihydroxy-2-butanone-4-phosphate synthase (EC 4.1.99.12), encoded by ERR2221139.contigs.RAST.CDS.608 and ERR2221139.contigs.RAST.CDS.608.
- 4-(1-D-Ribitylamino)-5-aminouracil + 3,4-dihydroxy-2-butanone 4-phosphate => 6,7-Dimethyl-8-(1-D-ribityl)lumazine + 2 H2O + phosphate in the cytosol. riboflavin synthase (EC 2.5.1.9), encoded by ERR2221139.contigs.RAST.CDS.620.
- 2 6,7-Dimethyl-8-(1-D-ribityl)lumazine => 4-(1-D-Ribitylamino)-5-aminouracil + Riboflavin in the cytosol. riboflavin synthase (EC 2.5.1.9), encoded by ERR2221139.contigs.RAST.CDS.4662.
- ATP + Riboflavin => ADP + FMN + H+ in the cytosol. Riboflavin Kinase (EC 2.7.1.26), encoded by ERR2221139.contigs.RAST.CDS.1900 and ERR2221139.contigs.RAST.CDS.1900.
- ATP + FMN + H+ => FAD + Diphosphate in the cytosol. FMN Adenylyltransferase (EC 2.7.7.2), encoded by ERR2221139.contigs.RAST.CDS.1900 and ERR2221139.contigs.RAST.CDS.1900.
- 4 Fe2+ + 4 H+ + O2 => 4 Fe3+ + 2 H2O in the cytosol. Ferroxidase (EC 1.16.3.1), encoded by ERR2221139.contigs.RAST.CDS.1442.
- GTP + 3 H2O => 2,5-Diamino-6-hydroxy-4-(5-phosphoribosylamino)-pyrimidine + Formate + 2 H+ + Diphosphate in the cytosol. GTP cyclohydrolase II (EC 3.5.4.25), encoded by ERR2221139.contigs.RAST.CDS.608.
- 2,5-Diamino-6-hydroxy-4-(5-phosphoribosylamino)-pyrimidine + H2O + H+ => 5-Amino-6-(5-phosphoribosylamino)uracil + Ammonium in the cytosol. diaminohydroxyphosphoribosylaminopyrimidine deaminase (EC 3.5.4.26), encoded by ERR2221139.contigs.RAST.CDS.427 and ERR2221139.contigs.RAST.CDS.427.
- 5-Amino-6-(5-phosphoribosylamino)uracil + H+ + NADPH => 5-Amino-6-(5-phosphoribitylamino)uracil + NADP+ in the cytosol. 5-amino-6-(5-phosphoribosylamino)uracil reductase (EC 1.1.1.193), encoded by ERR2221139.contigs.RAST.CDS.427.
- 5-Amino-6-(5-phosphoribitylamino)uracil + H2O => 4-(1-D-Ribitylamino)-5-aminouracil + phosphate in the cytosol. pyrimidine phosphatase (EC 3.1.3.-), no gene assigned.
- ATP + GTP => AMP + Guanosine 3-diphosphate 5-triphosphate + H+ in the cytosol. GTP diphosphokinase (EC 2.7.6.5), encoded by ERR2221139.contigs.RAST.CDS.3579 or ERR2221139.contigs.RAST.CDS.4402.
- H2O + NMN => phosphate + N-Ribosylnicotinamide in the cytosol. 5-Nucleotidase (dTMP) (EC 3.1.3.35, 3.1.3.5, 3.1.3.89), encoded by ERR2221139.contigs.RAST.CDS.3783 or ERR2221139.contigs.RAST.CDS.1865 or ERR2221139.contigs.RAST.CDS.1864.

Subsystem: Vitamin B2 metabolism